Clusters of the STRING functional association network
Organism: Bifidobacterium bifidum

Aspartate carbamoyltransferase complex, and Carbamoyl-phosphate synthase (glutamine-hydrolyzing) activity: carB, carA, pyrB, pyrI, PyrC
Arginine metabolic process, and phenylalanyl-tRNA aminoacylation: argH, argG_1, ArgR, argF, argD, argB, argJ, argC, RY70_1224, pheT, pheS, RY70_1227, RY70_1228, YbbL, ybbM
Arginine metabolic process: argH, argG_1, ArgR, argF, argD, argB, argJ, argC
Mixed, incl. 2-Oxocarboxylic acid metabolism, and Propanoate metabolism: sucD, sucC, ldhB, icd1, AcoB, AcoA, IaaA, SdhA, frdB, RY70_1312, pflA_1, pflB, aspA, AldH, gltA, fucO, pdhD_2, adh2, iolS, accD5_2, cfiB, GlnD, glnB, amtP, leuA, ilvC2, ilvC_2, leuC, leuD, AspC-2, AcyP, aspC_1, ilvB, ilvN, GcvH, leuB, LplA, glnA2, ldh2, gdhA, acn, ilvD, glnA1, LpdA, ackA, pta, ilvE, RY70_961, gltB, gltD1, RY70_976, GlnE
2-Oxocarboxylic acid metabolism, and Propanoate metabolism: sucD, sucC, ldhB, icd1, IaaA, SdhA, frdB, RY70_1312, pflA_1, pflB, aspA, AldH, gltA, fucO, adh2, iolS, accD5_2, cfiB, leuA, ilvC2, ilvC_2, leuC, leuD, AspC-2, AcyP, aspC_1, ilvB, ilvN, leuB, ldh2, acn, ilvD, ackA, pta, ilvE, RY70_961
2-Oxocarboxylic acid metabolism, and Aerobic respiration: sucD, sucC, ldhB, icd1, IaaA, SdhA, frdB, aspA, gltA, leuA, ilvC2, ilvC_2, leuC, leuD, AspC-2, aspC_1, ilvB, ilvN, leuB, ldh2, acn, ilvD, ilvE, RY70_961
Aerobic respiration, and L-lactate dehydrogenase: sucD, sucC, ldhB, icd1, IaaA, SdhA, frdB, aspA, gltA, AspC-2, aspC_1, ldh2, acn
Citrate cycle (TCA cycle): sucD, sucC, icd1, SdhA, frdB, gltA, acn
Branched-chain amino acid biosynthesis: ilvC2, ilvC_2, leuC, leuD, ilvB, ilvN, leuB
Pyruvate metabolism, and Organic radical-activating enzymes: RY70_1312, pflA_1, pflB, AldH, fucO, adh2, iolS, accD5_2, cfiB, AcyP, ackA, pta
Pyruvate metabolism: AldH, adh2, accD5_2, cfiB, AcyP, ackA, pta
Mixed, incl. Organic radical, and Organic radical-activating enzymes: RY70_1312, pflA_1, pflB, fucO, iolS
